Fe-Mo cofactor biosynthesis in Methanolobus tindarius DSM 2278

Class: Cofactor biosynthesis. Proteins placed by automatic annotation (unreviewed entries).

Other members. Genes: MettiDRAFT_0615 (W9DPT9), MettiDRAFT_1919 (W9DRR5)
